Organism: Nibricoccus aquaticus. Proteins placed by automatic annotation (unreviewed entries).

Sub-pathway: 2-oxobutanoate from pyruvate
Step 1 of 3: (R)-citramalate synthase (EC 2.3.3.21). Genes: CMV30_17520 (A0A290QNA0)
  pyruvate + acetyl-CoA + H2O = (3R)-citramalate + CoA + H(+) [RHEA:19045]

Sub-pathway: L-isoleucine from 2-oxobutanoate
Step 1 of 4: acetolactate synthase (EC 2.2.1.6). Genes: CMV30_00545 (A0A290Q260), ilvB (CMV30_14325, A0A290QKZ0)
  2 pyruvate + H(+) = (2S)-2-acetolactate + CO2 [RHEA:25249]
Step 2 of 4: ketol-acid reductoisomerase (NADP(+)) (EC 1.1.1.86); ketol-acid reductoisomerase [NAD(P)(+)] (EC 1.1.1.383). Genes: ilvC (CMV30_00540, A0A290Q2D5)
  (2R)-2,3-dihydroxy-3-methylbutanoate + NADP(+) = (2S)-2-acetolactate + NADPH + H(+) [RHEA:22068]
  (2R,3R)-2,3-dihydroxy-3-methylpentanoate + NADP(+) = (S)-2-ethyl-2-hydroxy-3-oxobutanoate + NADPH + H(+) [RHEA:13493]
Step 3 of 4: dihydroxy-acid dehydratase (EC 4.2.1.9). Genes: ilvD (CMV30_01830, A0A290QB60)
  (2R,3R)-2,3-dihydroxy-3-methylpentanoate = (S)-3-methyl-2-oxopentanoate + H2O [RHEA:27694]
  (2R)-2,3-dihydroxy-3-methylbutanoate = 3-methyl-2-oxobutanoate + H2O [RHEA:24809]
Step 4 of 4: branched-chain-amino-acid transaminase (EC 2.6.1.42). Genes: ilvE (CMV30_16000, A0A290QAP9)
  L-valine + 2-oxoglutarate = 3-methyl-2-oxobutanoate + L-glutamate [RHEA:24813]
  L-isoleucine + 2-oxoglutarate = (S)-3-methyl-2-oxopentanoate + L-glutamate [RHEA:24801]
  L-leucine + 2-oxoglutarate = 4-methyl-2-oxopentanoate + L-glutamate [RHEA:18321]

Pathway: L-isoleucine biosynthesis (amino-acid biosynthesis) in Nibricoccus aquaticus.
